Mismatch repair - Candidatus Fokinia solitaria
KEGG pathway fso03430
Organism: Candidatus Fokinia solitaria (Prokaryotes > Bacteria > Alphaproteobacteria > Fokinia)
Derived from the reference map by orthology, which does not show that the pathway is active here.
Class: Genetic Information Processing > Replication and repair

DNA mismatch repair (MMR) is a highly conserved biological pathway that plays a key role in maintaining genomic stability. MMR corrects DNA mismatches generated during DNA replication, thereby preventing mutations from becoming permanent in dividing cells. MMR also suppresses homologous recombination and was recently shown to play a role in DNA damage signaling. Defects in MMR are associated with genome-wide instability, predisposition to certain types of cancer including HNPCC, resistance to certain chemotherapeutic agents, and abnormalities in meiosis and sterility in mammalian systems. The Escherichia coli MMR pathway has been extensively studied and is well characterized. In E. coli, the mismatch-activated MutS-MutL-ATP complex licenses MutH to incise the nearest unmethylated GATC sequence. UvrD and an exonuclease generate a gap. This gap is filled by pol III and DNA ligase. The GATC sites are then methylated by Dam. Several human MMR proteins have been identified based on their homology to E. coli MMR proteins. These include human homologs of MutS and MutL. Although E. coli MutS and MutL proteins are homodimers, human MutS and MutL homologs are heterodimers. The role of hemimethylated dGATC sites as a signal for strand discrimination is not conserved from E. coli to human. Human MMR is presumed to be nick-directed in vivo, and is thought to discriminate daughter and template strands using a strand-specific nick.

## Genes
* Fsol_00112: DNA mismatch repair protein MutS [K03555]
* Fsol_00451: DNA mismatch repair protein MutL [K03572]
* Fsol_00606: DNA helicase II [K03657; EC 5.6.2.4]
* Fsol_00250: Exodeoxyribonuclease 7 large subunit [K03601; EC 3.1.11.6]
* Fsol_00627: Single-stranded-DNA-specific exonuclease RecJ [K07462; EC 3.1.-.-]
* Fsol_00727: Single-stranded DNA-binding protein [K03111]
* Fsol_00742: Putative single-stranded DNA-binding protein [K03111]
* Fsol_00585: DNA polymerase III subunit alpha [K02337; EC 2.7.7.7]
* Fsol_00424: DNA polymerase III subunit beta [K02338; EC 2.7.7.7]
* Fsol_00666: DNA polymerase III subunit tau [K02343; EC 2.7.7.7]
* Fsol_00568: putative DNA polymerase III subunit delta' [K02341; EC 2.7.7.7]
* Fsol_00699: DNA polymerase III subunit epsilon [K02342; EC 2.7.7.7]
* Fsol_00412: DNA polymerase III subunit chi [K02339; EC 2.7.7.7]
* Fsol_00115: DNA ligase [K01972; EC 6.5.1.2]
* Fsol_00410: putative DpnA-like adenine-specific methyltransferase [K06223; EC 2.1.1.72]
